Nucleotide salvage pathway in Escherichia fergusonii ATCC 35469
Subsystem of AGORA2 Escherichia fergusonii ATCC 35469, a genome-scale metabolic model of Escherichia fergusonii ATCC 35469, version 2.01. It holds 4 reactions and 4 genes.

1. Adenine Phosphoribosyltransferase, EC 2.4.2.7, 2.4.2.8
   Adenine + 5-Phospho-alpha-D-ribose 1-diphosphate → AMP + Diphosphate  (cytosol)
   Genes: g.2499.peg.1824
   Rhea 16612; KEGG R00190; MetaNetX MNXR95482

2. Guanine Phosphoribosyltransferase, EC 2.4.2.22, 2.4.2.7, 2.4.2.8
   Guanine + 5-Phospho-alpha-D-ribose 1-diphosphate → GMP + Diphosphate  (cytosol)
   Genes: g.2499.peg.719 or g.2499.peg.1136
   Rhea 25427; KEGG R01229; MetaNetX MNXR100409

3. Hypoxanthine Phosphoribosyltransferase (Hypoxanthine), EC 2.4.2.8
   Hypoxanthine + 5-Phospho-alpha-D-ribose 1-diphosphate → IMP + Diphosphate  (cytosol)
   Genes: g.2499.peg.719
   Rhea 17976; KEGG R01132; MetaNetX MNXR100752

4. uracil phosphoribosyltransferase, EC 2.4.2.9
   5-Phospho-alpha-D-ribose 1-diphosphate + uracil → Diphosphate + UMP  (cytosol)
   Genes: g.2499.peg.3600 and unknown gene
   KEGG R00966; MetaNetX MNXR105142